Target: STAU1
Organism: Homo sapiens
Evidence: text mining, prediction, high-throughput screens or automatic expansion of pathway diagrams; not curated as such by hand
Identifier: O95793
Protein name: Double-stranded RNA-binding protein Staufen homolog 1

Text-mined or predicted regulation:
- Transcription factors without a cited paper, each regulates transcription of STAU1: CEBPA, CTCF, E2F4, EGR1, ETS1, FOXA1, FOXP1, HNF4A, TFAP2C [PAZAR, DoRothEA confidence D]; IRF2, ZNF384 [ReMap, DoRothEA confidence D]; MAFF, MAFK, SIX5, TCF4 [ENCODE-proximal]; STAT1 [ARACNe-GTEx, PAZAR, DoRothEA confidence D]